Fatty acid and lipid metabolism

Organism: Picea abies
Source: Plant Reactome R-PAB-3906998; GO: lipid metabolic process (GO:0006629)

Inferred computationally, by protein orthology, from the curated rice pathway; names of forms and residue numbers follow that pathway's proteins.

Part of: Metabolism and regulation
Sub-pathways:
- Choline biosynthesis I (followed by: Choline biosynthesis III)
- Choline biosynthesis III
- Acyl-CoA synthetase pathway
- Cholesterol biosynthesis I
- Cholesterol biosynthesis II (via 24,25-dihydrolanosterol)
- Cholesterol biosynthesis III (via desmosterol)
- Glycolipid desaturation
- Lipid-A-precursor biosynthesis
- Cardiolipin biosynthesis
- Phospholipid biosynthesis I
- Sphingolipid metabolism

Genes (sub-pathways included) (68): MA_10098272g0010, MA_10102291g0010, MA_10426016g0010, MA_10426042g0010, MA_10426170g0010, MA_10426437g0010, MA_10426929g0020, MA_10427249g0010, MA_10428134g0010, MA_10432671g0020, MA_10432806g0020, MA_10433757g0010, MA_10434187g0020, MA_10434670g0010, MA_10434754g0010, MA_10435627g0010, MA_10435756g0010, MA_10435804g0010, MA_10435857g0010, MA_10436376g0010, MA_10436493g0010, MA_10436493g0020, MA_10436582g0020, MA_10437049g0010, MA_10437075g0020, MA_10681g0010, MA_10853g0020, MA_11697g0010, MA_11699g0020, MA_124020g0010, MA_126444g0010, MA_128791g0010, MA_130415g0010, MA_131377g0010, MA_134492g0010, MA_140292g0010, MA_141060g0010, MA_1617g0010, MA_161943g0010, MA_164649g0010, MA_170093g0010, MA_17536g0010, MA_177789g0010, MA_19116g0010, MA_203704g0010, MA_20551g0010, MA_208596g0010, MA_241801g0010, MA_2850g0020, MA_3079749g0010, MA_334787g0010, MA_337982g0010, MA_39829g0020, MA_41234g0010, MA_459670g0010, MA_469702g0010, MA_551268g0010, MA_62128g0010, MA_6712g0010, MA_6738367g0010, MA_7459929g0010, MA_74991g0010, MA_7792692g0010, MA_8230480g0010, MA_847016g0010, MA_9004263g0010, MA_9320379g0010, MA_9958055g0010